# 332898 targets

Organism: Arabidopsis lyrata
Source: PlantRegMap
Method: promoter scan with the factor's binding motif, no further support

Genes with the motif in their promoter (230):
311290, 312968, 313103, 313884, 314447, 315648, 316712, 317863, 318695, 320248, 322445, 323127, 327645, 328116, 328538, 329810, 331280, 333502, 337408, 338653, 343200, 343386, 352044, 353194, 353533,
354618, 358465, 359112, 359284, 359646, 470141, 470488, 470515, 470516, 470629, 470766, 470872, 471076, 471223, 471354, 471531, 471615, 471684, 471706, 472220, 472569, 472619, 472829, 473078, 473781,
474007, 474364, 475064, 475428, 475988, 476090, 476302, 476794, 477537, 478241, 478479, 478729, 478817, 478870, 479173, 479252, 479255, 479552, 480427, 481034, 481207, 481208, 481490, 482248, 482483,
482590, 483391, 484593, 484673, 484821, 484902, 485380, 485602, 485615, 485679, 485979, 486488, 486598, 486913, 487299, 487437, 487522, 488005, 488622, 489075, 489255, 489300, 489650, 489751, 489930,
489939, 490501, 490724, 490836, 491122, 491306, 491308, 491427, 491725, 491759, 491976, 492931, 493732, 493812, 493913, 494028, 494414, 494458, 494545, 494813, 494871, 495086, 495302, 495495, 495603,
496304, 496568, 496913, 497178, 497180, 497529, 887642, 887903, 888595, 889827, 890445, 890781, 891488, 896182, 898756, 899270, 899275, 899355, 899919, 900358, 901275, 901608, 901838, 902862, 902874,
904347, 906076, 907117, 907223, 907518, 908155, 908883, 912995, 913535, 913646, 915560, 915596, 915732, 915860, 915861, 916001, 917747, 918141, 918764, 920318, 920418, 920734, 921894, 921990, 922693,
922926, 923674, 923815, 924834, 925249, 925957, 926146, 926439, 926536, 926613, 926704, 926722, 927762, 927998, 932731, 933672, 934247, 934248, 934600, 934685, 934788, 934969, 936616, 936648, 936798,
937729, 938428, 939042, 939342, 939666, 940065, 941037, 941349, 941943, 942299, 943087, 944190, 946451, 946756, 946907, 948401, 948474, 948509, 949209, 949618, 949660, 950024, 950030, 951089, 951297,
951618, 951828, 952342, 952468, 952533
